Fatty acid biosynthesis in Dethiosulfovibrio peptidovorans DSM 11002

Class: Lipid metabolism. Proteins placed by automatic annotation (unreviewed entries).

Member: beta-ketoacyl-[acyl-carrier-protein] synthase III (EC 2.3.1.180). Genes: fabH (Dpep_2316, D2Z477)
  malonyl-[ACP] + acetyl-CoA + H(+) = 3-oxobutanoyl-[ACP] + CO2 + CoA [RHEA:12080]
Member: 3-oxoacyl-[acyl-carrier-protein] reductase (EC 1.1.1.100). Genes: Dpep_2312 (D2Z473)
  a (3R)-hydroxyacyl-[ACP] + NADP(+) = a 3-oxoacyl-[ACP] + NADPH + H(+) [RHEA:17397]
Member: beta-ketoacyl-[acyl-carrier-protein] synthase I (EC 2.3.1.41); beta-ketoacyl-[acyl-carrier-protein] synthase II (EC 2.3.1.179). Genes: Dpep_2310 (D2Z471)
  a fatty acyl-[ACP] + malonyl-[ACP] + H(+) = a 3-oxoacyl-[ACP] + holo-[ACP] + CO2 [RHEA:22836]
  (9Z)-hexadecenoyl-[ACP] + malonyl-[ACP] + H(+) = 3-oxo-(11Z)-octadecenoyl-[ACP] + holo-[ACP] + CO2 [RHEA:55040]
Other members. Genes: acpP (Dpep_2311, D2Z472), acpP (Dpep_0713, D2Z5J4)
